Organism: Flavihumibacter rivuli IMCC34838, genome GCF_018595685.2 (Bacteroidota); 7 of 11 orthologous groups of one pathway present.

- Cdd, Cytidine deaminase (COG0295; EC 3.5.4.5): KJS94_RS04810 (WP_214446180.1, 161 aa)
- SsnA, Cytosine deaminase (COG0402; EC 3.5.4.1): KJS94_RS10625 (WP_214448784.1, 396 aa)
- Upp, Uracil phosphoribosyltransferase (COG0035; EC 2.4.2.9): KJS94_RS09795 (WP_214447406.1, 216 aa)
- PyrR, Uracil phosphoribosyltransferase (COG2065; EC 2.4.2.9): KJS94_RS05010 (WP_214446218.1, 167 aa), KJS94_RS06835 (WP_214446564.1, 173 aa)
- NrdA, Ribonucleotide reductase alpha subunit (COG0209; EC 1.17.4.1): KJS94_RS10270 (WP_214447321.1, 1128 aa)
- Tdk, Thymidine kinase (COG1435; EC 2.7.1.21): KJS94_RS08220 (WP_214447702.1, 193 aa)
- Udp, Uridine phosphorylase (COG2820; EC 2.4.2.3): KJS94_RS04145 (WP_214446058.1, 292 aa)
Not found in this genome: Udk (COG0572), DeoA (COG0213), NrdB (COG0208), URH1 (COG1957)

Pathway or system: Pyrimidine salvage.
